L-homocysteine biosynthesis in Iodobacter ciconiae

Class: Amino-acid biosynthesis. Proteins placed by automatic annotation (unreviewed entries).

Sub-pathway: L-homocysteine from S-adenosyl-L-homocysteine
Step 1 of 1: adenosylhomocysteinase (EC 3.13.2.1). Genes: ahcY (EJO50_16000, A0A3S8ZXS9)
  S-adenosyl-L-homocysteine + H2O = L-homocysteine + adenosine [RHEA:21708]
